Molybdopterin biosynthesis in Helicobacter jaachi

Class: Cofactor biosynthesis. Proteins placed by automatic annotation (unreviewed entries).

Member: molybdopterin synthase (EC 2.8.1.12). Genes: LS71_006975 (A0A4U8TC44)
  2 [molybdopterin-synthase sulfur-carrier protein]-C-terminal-Gly-aminoethanethioate + cyclic pyranopterin phosphate + H2O = molybdopterin + 2 [molybdopterin-synthase sulfur-carrier protein]-C-terminal Gly-Gly + 2 H(+) [RHEA:26333]
Member: molybdopterin adenylyltransferase (EC 2.7.7.75). Genes: LS71_006965 (A0A4U8T938)
  molybdopterin + ATP + H(+) = adenylyl-molybdopterin + diphosphate [RHEA:31331]
Member: molybdopterin molybdotransferase (EC 2.10.1.1). Genes: LS71_006985 (A0A4U8T8Z9), LS71_004695 (A0A4U8TAY8)
  adenylyl-molybdopterin + molybdate = Mo-molybdopterin + AMP + H(+) [RHEA:35047]
Member: GTP 3',8-cyclase (EC 4.1.99.22). Genes: moaA (LS71_006230, A0A4U8TCE6)
  GTP + AH2 + S-adenosyl-L-methionine = (8S)-3',8-cyclo-7,8-dihydroguanosine 5'-triphosphate + 5'-deoxyadenosine + L-methionine + A + H(+) [RHEA:49576]
Member: cyclic pyranopterin monophosphate synthase (EC 4.6.1.17). Genes: moaC (LS71_006960, A0A4U8T9B6)
  (8S)-3',8-cyclo-7,8-dihydroguanosine 5'-triphosphate = cyclic pyranopterin phosphate + diphosphate [RHEA:49580]
